Glycerophospholipid metabolism in Marinobacter lutaoensis

Class: Membrane lipid metabolism. Proteins placed by automatic annotation (unreviewed entries).

Member: glycerol-3-phosphate dehydrogenase [NAD(P)(+)] (EC 1.1.1.94); glycerol-3-phosphate dehydrogenase (NAD(+)) (EC 1.1.1.8). Genes: gpsA (BTO32_07685, A0A1V2DUY5)
  sn-glycerol 3-phosphate + NAD(+) = dihydroxyacetone phosphate + NADH + H(+) [RHEA:11092]
  sn-glycerol 3-phosphate + NADP(+) = dihydroxyacetone phosphate + NADPH + H(+) [RHEA:11096]
